A KEGG organism pathway
Organism: Hymenobacter volaticus (Prokaryotes > Bacteria > Bacteroidota > Hymenobacter)
Derived from the reference map by orthology, which does not show that the pathway is active here.

Reactions
  Propanoyl-CoA <=> Propenoyl-CoA. Electron-transferring flavoprotein + Propanoyl-CoA <=> Reduced electron-transferring flavoprotein + Propenoyl-CoA (R04432, EC 1.3.8.1). Catalysed by butyryl-CoA dehydrogenase: MUN86_19915.
  Propanoyl-CoA => (S)-Methylmalonyl-CoA. ATP + Propanoyl-CoA + HCO3- <=> ADP + Orthophosphate + (S)-Methylmalonyl-CoA (R01859, EC 6.4.1.3). Catalysed by propionyl-CoA carboxylase beta subunit: MUN86_05375.
  (R)-Methylmalonyl-CoA <=> Succinyl-CoA (R00833, EC 5.4.99.2). Catalysed by methylmalonyl-CoA mutase: MUN86_17435, scpA (MUN86_17440).
  Propanoyl phosphate <=> Propanoyl-CoA. Propanoyl-CoA + Orthophosphate <=> Propanoyl phosphate + CoA (R00921, EC 2.3.1.8). Catalysed by phosphate acetyltransferase: pta (MUN86_22205).
  Thiamin diphosphate + 2-Oxobutanoate => 2-(alpha-Hydroxypropyl)thiamine diphosphate. 2-Oxobutanoate + Thiamin diphosphate <=> 2-(alpha-Hydroxypropyl)thiamine diphosphate + CO2 (R10996, EC 1.2.4.4). Catalysed by 2-oxoisovalerate dehydrogenase E1 component subunit alpha: MUN86_12040; 2-oxoisovalerate dehydrogenase E1 component subunit beta: MUN86_12035; 2-oxoisovalerate dehydrogenase E1 component: MUN86_00805.
  2-(alpha-Hydroxypropyl)thiamine diphosphate + Enzyme N6-(lipoyl)lysine <=> Enzyme N6-(S-propyldihydrolipoyl)lysine + Thiamin diphosphate (R10997, EC 1.2.4.4). Catalysed by 2-oxoisovalerate dehydrogenase E1 component subunit alpha: MUN86_12040; 2-oxoisovalerate dehydrogenase E1 component subunit beta: MUN86_12035; 2-oxoisovalerate dehydrogenase E1 component: MUN86_00805.
  Enzyme N6-(dihydrolipoyl)lysine => Enzyme N6-(lipoyl)lysine. Enzyme N6-(dihydrolipoyl)lysine + NAD+ <=> Enzyme N6-(lipoyl)lysine + NADH + H+ (R07618, EC 1.8.1.4). Catalysed by dihydrolipoyl dehydrogenase: lpdA (MUN86_00980), lpdA (MUN86_05975).
  Propanoate <=> Propanoyl phosphate. ATP + Propanoate <=> ADP + Propanoyl phosphate (R01353, EC 2.7.2.1). Catalysed by acetate kinase: MUN86_22210.
  Acetyl-CoA => Malonyl-CoA. ATP + Acetyl-CoA + HCO3- <=> ADP + Orthophosphate + Malonyl-CoA (R00742, EC 6.4.1.2). Catalysed by acetyl-CoA carboxylase, biotin carboxylase subunit: accC (MUN86_09520), accC (MUN86_11145); acetyl-CoA carboxylase carboxyl transferase subunit alpha: MUN86_12775; acetyl-CoA carboxylase carboxyl transferase subunit beta: accD (MUN86_18110); acetyl-CoA carboxylase biotin carboxyl carrier protein: accB (MUN86_09525).
  Succinate <=> Succinyl-CoA. ATP + Succinate + CoA <=> ADP + Orthophosphate + Succinyl-CoA (R00405, EC 6.2.1.5). Catalysed by succinyl-CoA synthetase alpha subunit: sucD (MUN86_03630); succinyl-CoA synthetase beta subunit: sucC (MUN86_06980).

The pathway described above: Propanoate metabolism - Hymenobacter volaticus
KEGG pathway hvl00640
Class: Metabolism > Carbohydrate metabolism
